Pathway: Terpenoid backbone biosynthesis - Microvirga terrae
KEGG pathway mtez00900
Organism: Microvirga terrae (Prokaryotes > Bacteria > Alphaproteobacteria > Microvirga)
Genes are placed on KEGG's reference pathway by orthology. The organism may not use every step.
Only part of this genome's gene assignments is listed here.
Class: Metabolism > Metabolism of terpenoids and polyketides

C5 isoprenoid biosynthesis, non-mevalonate pathway (module M00096, partly present)
Step 1: D-Glyceraldehyde 3-phosphate + Pyruvate <=> 1-Deoxy-D-xylulose 5-phosphate. Pyruvate + D-Glyceraldehyde 3-phosphate <=> 1-Deoxy-D-xylulose 5-phosphate + CO2 (R05636, EC 2.2.1.7). Catalysed by 1-deoxy-D-xylulose-5-phosphate synthase: dxs (HPT29_018975).
Step 2: 1-Deoxy-D-xylulose 5-phosphate => 2-C-Methyl-D-erythritol 4-phosphate. 2-C-Methyl-D-erythritol 4-phosphate + NADP+ <=> 1-Deoxy-D-xylulose 5-phosphate + NADPH + H+ (R05688, EC 1.1.1.267). Catalysed by 1-deoxy-D-xylulose-5-phosphate reductoisomerase: dxr (HPT29_012810).
Step 3: 2-C-Methyl-D-erythritol 4-phosphate => 4-(Cytidine 5'-diphospho)-2-C-methyl-D-erythritol. 2-C-Methyl-D-erythritol 4-phosphate + CTP <=> 4-(Cytidine 5'-diphospho)-2-C-methyl-D-erythritol + Diphosphate (R05633, EC 2.7.7.60). Catalysed by 2-C-methyl-D-erythritol 4-phosphate cytidylyltransferase / 2-C-methyl-D-erythritol 2,4-cyclodiphosphate synthase: HPT29_013040.
Step 4: 4-(Cytidine 5'-diphospho)-2-C-methyl-D-erythritol => 2-Phospho-4-(cytidine 5'-diphospho)-2-C-methyl-D-erythritol. 4-(Cytidine 5'-diphospho)-2-C-methyl-D-erythritol + ATP <=> 2-Phospho-4-(cytidine 5'-diphospho)-2-C-methyl-D-erythritol + ADP (R05634, EC 2.7.1.148). Catalysed by 4-diphosphocytidyl-2-C-methyl-D-erythritol kinase: HPT29_019135.
Step 5: 2-Phospho-4-(cytidine 5'-diphospho)-2-C-methyl-D-erythritol => 2-C-Methyl-D-erythritol 2,4-cyclodiphosphate. 2-Phospho-4-(cytidine 5'-diphospho)-2-C-methyl-D-erythritol <=> 2-C-Methyl-D-erythritol 2,4-cyclodiphosphate + CMP (R05637, EC 4.6.1.12). Catalysed by 2-C-methyl-D-erythritol 4-phosphate cytidylyltransferase / 2-C-methyl-D-erythritol 2,4-cyclodiphosphate synthase: HPT29_013040.
Step 6: 2-C-Methyl-D-erythritol 2,4-cyclodiphosphate => 1-Hydroxy-2-methyl-2-butenyl 4-diphosphate. 2-C-Methyl-D-erythritol 2,4-cyclodiphosphate + 2 Reduced ferredoxin <=> 1-Hydroxy-2-methyl-2-butenyl 4-diphosphate + H2O + 2 Oxidized ferredoxin (R08689, EC 1.17.7.1). Catalysed by (E)-4-hydroxy-3-methylbut-2-enyl-diphosphate synthase: ispG (HPT29_003220). Alternatively: 1-Hydroxy-2-methyl-2-butenyl 4-diphosphate + H2O + Oxidized flavodoxin <=> 2-C-Methyl-D-erythritol 2,4-cyclodiphosphate + Reduced flavodoxin (R10859, EC 1.17.7.3). Catalysed by (E)-4-hydroxy-3-methylbut-2-enyl-diphosphate synthase: ispG.
Step 7: 1-Hydroxy-2-methyl-2-butenyl 4-diphosphate => Isopentenyl diphosphate. 1-Hydroxy-2-methyl-2-butenyl 4-diphosphate + 2 Reduced ferredoxin + 2 H+ <=> Isopentenyl diphosphate + 2 Oxidized ferredoxin + H2O (R05884, EC 1.17.7.4). Catalysed by 4-hydroxy-3-methylbut-2-en-1-yl diphosphate reductase: ispH (HPT29_002655), ispH (HPT29_019395).
Step 8: Isopentenyl diphosphate <=> Dimethylallyl diphosphate. Reaction R01123.

C10-C20 isoprenoid biosynthesis, bacteria (module M00364, partly present)
Step 1: Dimethylallyl diphosphate + Isopentenyl diphosphate => Geranyl diphosphate. Dimethylallyl diphosphate + Isopentenyl diphosphate <=> Diphosphate + Geranyl diphosphate (R01658, EC 2.5.1.1). Catalysed by farnesyl diphosphate synthase: HPT29_003200.
Step 2: Geranyl diphosphate + Isopentenyl diphosphate => trans,trans-Farnesyl diphosphate. Geranyl diphosphate + Isopentenyl diphosphate <=> Diphosphate + trans,trans-Farnesyl diphosphate (R02003, EC 2.5.1.10). Catalysed by farnesyl diphosphate synthase: HPT29_003200.
Step 3: trans,trans-Farnesyl diphosphate + Isopentenyl diphosphate => Geranylgeranyl diphosphate. Reaction R02061.

Further reactions
- Acetyl-CoA <=> Acetoacetyl-CoA. 2 Acetyl-CoA <=> CoA + Acetoacetyl-CoA (R00238, EC 2.3.1.9). Catalysed by acetyl-CoA C-acetyltransferase: HPT29_002495, HPT29_003175, HPT29_020995.
- 1-Hydroxy-2-methyl-2-butenyl 4-diphosphate => Dimethylallyl diphosphate. Dimethylallyl diphosphate + 2 Oxidized ferredoxin + H2O <=> 1-Hydroxy-2-methyl-2-butenyl 4-diphosphate + 2 Reduced ferredoxin + 2 H+ (R08210, EC 1.17.7.4). Catalysed by 4-hydroxy-3-methylbut-2-en-1-yl diphosphate reductase: ispH.
- trans,trans-Farnesyl diphosphate => di-trans,poly-cis-Undecaprenyl diphosphate. trans,trans-Farnesyl diphosphate + 8 Isopentenyl diphosphate <=> di-trans,poly-cis-Undecaprenyl diphosphate + 8 Diphosphate (R06447, EC 2.5.1.31). Catalysed by undecaprenyl diphosphate synthase: HPT29_012800.
- trans,trans-Farnesyl diphosphate => all-trans-Octaprenyl diphosphate. trans,trans-Farnesyl diphosphate + 5 Isopentenyl diphosphate <=> all-trans-Octaprenyl diphosphate + 5 Diphosphate (R09248, EC 2.5.1.90). Catalysed by octaprenyl-diphosphate synthase: HPT29_019115.
